NAD salvage pathway V (PNC V cycle)

Organism: Oryza nivara
Source: OnivaraCyc enzyme list, placed on PMN pathways by enzyme name (computationally predicted pathway/genome database)

Reaction steps:
1. nicotinamide + H2O => ammonium + nicotinate (EC 3.5.1.19; NICOTINAMID-RXN)
   enzyme: nicotinamidase, encoded by ONIVA02G26330, ONIVA03G32680, ONIVA07G22360, ONIVA02G35060
   follows step 5
2. nicotinate + 5-phospho-α-D-ribose 1-diphosphate + ATP + H2O => β-nicotinate D-ribonucleotide + diphosphate + ADP + phosphate (EC 6.3.4.21; NICOTINATEPRIBOSYLTRANS-RXN)
   enzyme: nicotinate phosphoribosyltransferase, encoded by ONIVA02G14700, ONIVA04G11040, ONIVA03G42080
3. β-nicotinate D-ribonucleotide + ATP + H+ => nicotinate adenine dinucleotide + diphosphate (EC 2.7.7.18; NICONUCADENYLYLTRAN-RXN)
   enzyme: nicotinate-mononucleotide adenylyltransferase, encoded by ONIVA09G05960, ONIVA02G39840
4. ATP + nicotinate adenine dinucleotide + L-glutamine + H2O => H+ + L-glutamate + AMP + diphosphate + NAD+ (EC 6.3.5.1; NAD-SYNTH-GLN-RXN)
   enzyme: NAD+ synthetase, glutamine dependent, encoded by ONIVA07G02940
5. a [histone]-N6-acetyl-L-lysine + NAD+ + H2O => a [histone]-L-lysine + 2''-O-acetyl-ADP-ribose + nicotinamide (EC 2.3.1.286; RXN-15025)
   no enzyme is linked to this step in the database

Genes (10): ONIVA02G26330, ONIVA03G32680, ONIVA07G22360, ONIVA02G35060, ONIVA02G14700, ONIVA04G11040, ONIVA03G42080, ONIVA09G05960, ONIVA02G39840, ONIVA07G02940

Identifier: PWY3O-4107
Synonyms: Preiss-Handler pathway
Pathway class: NAD Biosynthesis
Linked pathways: β-nicotinate D-ribonucleotide -> NAD de novo biosynthesis II (from tryptophan) -> nicotinate riboside salvage pathway I; nicotinamide -> nicotinamide riboside salvage pathway II; NAD+ -> NAD salvage pathway IV (from nicotinamide riboside)
Evidence in the reference record: computational
References: PMID 11884393

Summary (from the reference record of this pathway):
Nicotinamide adenine dinucleotide (NAD) is an essential cofactor for cellular redox reactions and energy metabolism. NAD also has been shown to be an important substrate in a variety of biological processes, including transcriptional regulation, DNA repair, calcium-dependent signaling pathways, calorie-restriction-mediated life-span extension and age-associated diseases [PMID 12736687, 12648681]. NAD appears to affect these processes by regulating the Sir2p family of NAD-dependent deacetylases (Sirtuins) [PMID 12648681]. 

There are a number of pathways for NAD biosynthesis. In yeast and most other organisms, the two major pathways are de novo synthesis of NAD (the de novo pathway) and regeneration of NAD from its nicotinamide degradation products (the NAD salvage pathway) [PMID 12972620, 12648681]. NAD is synthesized de novo from tryptophan via kynurenine [PMID 12972620]. In this pathway tryptophan is converted to nicotinic acid mononucleotide (NAMN) in 6 enzymatic steps (catalyzed by Bna1-2p, and Bna4-7p) and one non-enzymatic step [PMID 12972620]. At NAMN the de novo pathway converges with the NAD salvage pathway and the last two steps to NAD are shared [PMID 12972620, 12648681]. In the yeast NAD salvage pathway, the vitamin precursors nicotinamide and nicotinic acid are converted to NAMN, the point of convergence with the de novo pathway [PMID 12648681]. The steps from nicotinic acid to NAD were elucidated by Preiss and Handler and are sometimes referred to as the Preiss-Handler pathway [PMID 13416279, 13563526]. Yeast can also import extracellular nicotinic acid into the cell by the permease Tna1p and then convert it into NAD via the Preiss-Handler pathway [PMID 12648681].

There are four additional pathways for synthesizing NAD in yeast: two salvage pathways from the vitamin precursor nicotinamide riboside (NR) and two salvage pathways from nicotinic acid riboside (NaR) [PMID 15137942, 17482543, 17914902]. Three of these salvage pathways converge first with the NAD salvage pathway and then with the de novo pathway, while the fourth, the NR salvage pathway I, is independent of both of these pathways. In the NR salvage pathway I, NR is phosphorylated to nicotinamide mononucleotide by the kinase Nrk1p, and then adenylated to NAD by Nma1p or Nma2p [PMID 15137942]. Bacteria such as Haemophilus influenza that lack the enzymes of the de novo and Preiss-Handler pathway can synthesize NAD from NR and nicotinamide mononucleotide as well [PMID 15137942]. Humans also appear to have this NR salvage pathway [PMID 15137942]. Yeast have a second NR salvage pathway (NR salvage pathway II) that is independent of Nrk1p; in NR salvage pathway II NR is split into a ribosyl product and nicotinamide, which is subsequently converted to NAD via enzymes of the NAD salvage pathway and de novo pathway [PMID 17482543]. The initial steps in the two NaR salvage pathways are similar to those of the NR salvage pathways and are catalyzed by the same enzymes; Nrk1p catalyzes the first step in the NR and NaR salvage pathways I and Urh1p and Pnp1p catalyze the first steps of the NR and NaR salvage pathways II [PMID 17914902].
